# Cytoskeleton organisation > microtubular network > Kinesin microtubule-based motor protein activities > motor protein (Kinesin-5)

Organism: Oryza sativa Japonica Group
Source: MapMan bin assignment (MapMan store resource 541)

Genes assigned to this bin (1):
- LOC9268593 (kinesin-like protein KIN-5A)

Identifier: 20.1.3.4
Parent bin: Cytoskeleton organisation > microtubular network > Kinesin microtubule-based motor protein activities
